Alanine and Aspartate Metabolism in Bartonella rattimassiliensis 15908
Subsystem of EMBL GEMs Bartonella rattimassiliensis 15908, a genome-scale metabolic model of Bartonella rattimassiliensis 15908. It holds 6 reactions and 3 genes.
The model file names no subsystems; reactions are grouped by the subsystem or pathway that their identifiers have in BiGG, VMH, KEGG or MetaCyc, so a group may be only a fragment of its pathway.

- L-Alanine ⇌ D-Alanine in the cytosol. Alanine racemase (EC 5.1.1.1), encoded by WP_007347569.1.
- L-Asparagine + H2O → L-Aspartate + Ammonium in the periplasm. L-asparaginase (EC 3.5.1.38), encoded by WP_007347664.1.
- L-Asparagine + H2O → L-Aspartate + Ammonium in the cytosol. L-asparaginase (EC 3.5.1.38), encoded by WP_007347664.1.
- L-Aspartate + ATP + Ammonium → AMP + L-Asparagine + H+ + Diphosphate in the cytosol. Asparagine synthetase (EC 6.3.1.1), encoded by WP_007347664.1.
- 2-Oxoglutarate + L-Aspartate ⇌ L-Glutamate + Oxaloacetate in the cytosol. Aspartate transaminase (EC 2.6.1.1), encoded by WP_007347015.1.
- L-Alanine + Oxaloacetate ⇌ L-Aspartate + Pyruvate in the cytosol. E L-alanine-alpha-keto acid aminotransferase (EC 2.6.1.12), no gene assigned.